Glycogen biosynthesis in Candida albicans SC5314

Class: Glycan biosynthesis. Proteins placed by automatic annotation (unreviewed entries).

Member: glycogen(starch) synthase (EC 2.4.1.11). Genes: GSY1 (CAALFM_CR00780CA, Q5A850)
  [(1->4)-alpha-D-glucosyl](n) + UDP-alpha-D-glucose = [(1->4)-alpha-D-glucosyl](n+1) + UDP + H(+) [RHEA:18549]
Other members. Genes: GLC3 (CAALFM_C603340CA, A0A1D8PQ59)
